293424.17 (emmamglass/bacterialvaginosis_interactions): Streptomycin biosynthesis
Organism: uncultured Gardnerella sp.
4 reactions and 5 genes.
The model file names no subsystems; reactions are grouped by the subsystem or pathway that their identifiers have in BiGG, VMH, KEGG or MetaCyc, so a group may be only a fragment of its pathway.
Gene identifiers with a prefix, such as gva:HMPREF0424_1276, appear to be sequence matches in KEGG and can belong to other species.

reaction | equation | compartment | EC | gene rule | PMID
rxn38174_c: 1D-myo-inositol-3-phosphate lyase (isomerizing) | 6-O-phosphonato-alpha-D-glucopyranose => Inositol 3-phosphate | cytosol | 5.5.1.4 | gva:HMPREF0424_1276 | -
rxn28001_c: Myo-Inositol-1(Or 4)-Monophosphatase | H2O + Inositol 3-phosphate => Phosphate + L-Inositol | cytosol | 3.1.3.25 | gva:HMPREF0424_0896 | -
rxn34232_c: Hexokinase | ATP + D-Glucose <=> ADP + H+ + D-glucose-6-phosphate | cytosol | 2.7.1.1, 2.7.1.2 | bpsc:BBPC_1689 or hsc:HVS_06330 | -
rxn33182_c: Dtdp-Glucose 4,6-Dehydratase | dTDPglucose => dTDP-4-oxo-6-deoxy-D-glucose + H2O | cytosol | 4.2.1.46 | gva:HMPREF0424_1177 | -